# Glycerophospholipid metabolism - Massilia oculi
KEGG pathway mtim00564
Organism: Massilia oculi (Prokaryotes > Bacteria > Betaproteobacteria > Massilia)
Genes are placed on KEGG's reference pathway by orthology. The organism may not use every step.
Class: Metabolism > Lipid metabolism

[Phosphatidylethanolamine (PE) biosynthesis, PA => PS => PE (module M00093, complete in this genome)]
1. Phosphatidate => CDP-diacylglycerol. CTP + Phosphatidate <=> Diphosphate + CDP-diacylglycerol (R01799, EC 2.7.7.41). Catalysed by phosphatidate cytidylyltransferase: DIR46_24425.
2. CDP-diacylglycerol => Phosphatidylserine. CDP-diacylglycerol + L-Serine <=> CMP + Phosphatidylserine (R01800, EC 2.7.8.8). Catalysed by CDP-diacylglycerol---serine O-phosphatidyltransferase: pssA (DIR46_14995), pssA (DIR46_21355).
3. Phosphatidylserine => Phosphatidylethanolamine. Phosphatidylserine <=> Phosphatidylethanolamine + CO2 (R02055, EC 4.1.1.65). Catalysed by phosphatidylserine decarboxylase: DIR46_05985, psd (DIR46_02675).

[Further reactions]
1,2-Diacyl-sn-glycerol => Phosphatidate. ATP + 1,2-Diacyl-sn-glycerol <=> ADP + Phosphatidate (R02240, EC 2.7.1.107). Catalysed by diacylglycerol kinase (ATP): DIR46_26055, DIR46_18905.
Phosphatidylcholine => Choline phosphate + 1,2-Diacyl-sn-glycerol. Phosphatidylcholine + H2O <=> 1,2-Diacyl-sn-glycerol + Choline phosphate (R01312, EC 3.1.4.3). Catalysed by phospholipase C: DIR46_02575, DIR46_00730.
Phosphatidylcholine => 1-Acyl-sn-glycero-3-phosphocholine. Phosphatidylcholine + H2O <=> 1-Acyl-sn-glycero-3-phosphocholine + Fatty acid (R01315, EC 3.1.1.4). Catalysed by phospholipase A1/A2: DIR46_19130.
Phosphatidylcholine => 2-Acyl-sn-glycero-3-phosphocholine. Phosphatidylcholine + H2O <=> 2-Acyl-sn-glycero-3-phosphocholine + Fatty acid (R01316, EC 3.1.1.32). Catalysed by phospholipase A1/A2: DIR46_19130.
sn-Glycero-3-phosphocholine => sn-Glycerol 3-phosphate + Choline. sn-Glycero-3-phosphocholine + H2O <=> Choline + sn-Glycerol 3-phosphate (R01030, EC 3.1.4.46). Catalysed by glycerophosphoryl diester phosphodiesterase: DIR46_06470, DIR46_18460.
sn-Glycerol 3-phosphate <=> Glycerone phosphate. sn-Glycerol 3-phosphate + NAD+ <=> Glycerone phosphate + NADH + H+ (R00842, EC 1.1.1.94). Catalysed by glycerol-3-phosphate dehydrogenase (NAD(P)+): DIR46_12705.
1-Acyl-sn-glycerol 3-phosphate => Phosphatidate. Phosphatidate + CoA <=> 1-Acyl-sn-glycerol 3-phosphate + Acyl-CoA (R02241, EC 2.3.1.51). Catalysed by 1-acyl-sn-glycerol-3-phosphate acyltransferase: DIR46_17270, DIR46_17315.
sn-Glycerol 3-phosphate <=> Glycerone phosphate. sn-Glycerol 3-phosphate + NADP+ <=> Glycerone phosphate + NADPH + H+ (R00844, EC 1.1.1.94). Catalysed by glycerol-3-phosphate dehydrogenase (NAD(P)+): DIR46_12705.
sn-Glycerol 3-phosphate <=> Glycerone phosphate. sn-Glycerol 3-phosphate + FAD <=> Glycerone phosphate + FADH2 (R00848, EC 1.1.5.3). Catalysed by glycerol-3-phosphate dehydrogenase: DIR46_23775, DIR46_22025.
sn-Glycerol 3-phosphate => 1-Acyl-sn-glycerol 3-phosphate. Acyl phosphate + sn-Glycerol 3-phosphate <=> 1-Acyl-sn-glycerol 3-phosphate + Orthophosphate (R12241, EC 2.3.1.275). Catalysed by acyl phosphate:glycerol-3-phosphate acyltransferase: DIR46_17535.
Phosphatidylserine => 2-Acyl-sn-glycero-3-phosphoserine. Phosphatidylserine + H2O <=> 2-Acyl-sn-glycero-3-phosphoserine + Fatty acid (R04034, EC 3.1.1.32). Catalysed by phospholipase A1/A2: DIR46_19130.
Phosphatidylethanolamine => Ethanolamine phosphate + 1,2-Diacyl-sn-glycerol. Phosphatidylethanolamine + H2O <=> 1,2-Diacyl-sn-glycerol + Ethanolamine phosphate (R02052, EC 3.1.4.3). Catalysed by phospholipase C: DIR46_02575, DIR46_00730.
Phosphatidylethanolamine => 1-Acyl-sn-glycero-3-phosphoethanolamine. Phosphatidylethanolamine + H2O <=> 1-Acyl-sn-glycero-3-phosphoethanolamine + Fatty acid (R02053, EC 3.1.1.4). Catalysed by phospholipase A1/A2: DIR46_19130.
sn-Glycero-3-phosphoethanolamine => Ethanolamine + sn-Glycerol 3-phosphate. sn-Glycero-3-phosphoethanolamine + H2O <=> Ethanolamine + sn-Glycerol 3-phosphate (R01470, EC 3.1.4.46). Catalysed by glycerophosphoryl diester phosphodiesterase: DIR46_06470, DIR46_18460.
Phosphatidylethanolamine => 2-Acyl-sn-glycero-3-phosphoethanolamine. Phosphatidylethanolamine + H2O <=> 2-Acyl-sn-glycero-3-phosphoethanolamine + Fatty acid (R02054, EC 3.1.1.32). Catalysed by phospholipase A1/A2: DIR46_19130.
CDP-diacylglycerol => Phosphatidylglycerophosphate. CDP-diacylglycerol + sn-Glycerol 3-phosphate <=> CMP + Phosphatidylglycerophosphate (R01801, EC 2.7.8.5). Catalysed by CDP-diacylglycerol---glycerol-3-phosphate 3-phosphatidyltransferase: pgsA (DIR46_22700).
Phosphatidylglycerol => 1,2-Diacyl-sn-glycerol + 1,2-Diacyl-sn-glycerol. Phosphatidylglycerol + H2O <=> 1,2-Diacyl-sn-glycerol + sn-Glycerol 3-phosphate (R02027, EC 3.1.4.3). Catalysed by phospholipase C: DIR46_02575, DIR46_00730.
Phosphatidylglycerol => Cardiolipin. 2 Phosphatidylglycerol <=> Cardiolipin + Glycerol (R07390, EC 2.7.8.-). Catalysed by cardiolipin synthase A/B: cls (DIR46_04710), cls (DIR46_15425), DIR46_11345.
Phosphatidylglycerol => Cardiolipin. Phosphatidylglycerol + Phosphatidylethanolamine <=> Cardiolipin + Ethanolamine (R11062, EC 2.7.8.-). Catalysed by cardiolipin synthase C: DIR46_10430.

[Modules complete in this genome]
Phosphatidylethanolamine (PE) biosynthesis, PA => PS => PE (M00093)
